L-proline biosynthesis in Faecalibaculum rodentium

Class: Amino-acid biosynthesis. Proteins placed by automatic annotation (unreviewed entries).

Sub-pathway: L-glutamate 5-semialdehyde from L-glutamate
Step 1 of 2: glutamate 5-kinase (EC 2.7.2.11). Genes: proB (AALO17_27310, A0A140DYY8)
  L-glutamate + ATP = L-glutamyl 5-phosphate + ADP [RHEA:14877]
Step 2 of 2: glutamate-5-semialdehyde dehydrogenase (EC 1.2.1.41). Genes: proA (AALO17_27300, A0A140DYY7)
  L-glutamate 5-semialdehyde + phosphate + NADP(+) = L-glutamyl 5-phosphate + NADPH + H(+) [RHEA:19541]

Sub-pathway: L-proline from L-glutamate 5-semialdehyde
Step 1 of 1: pyrroline-5-carboxylate reductase (EC 1.5.1.2). Genes: proC (AALO17_23120, A0A140DXR9)
  L-proline + NADP(+) = (S)-1-pyrroline-5-carboxylate + NADPH + 2 H(+) [RHEA:14109]
  L-proline + NAD(+) = (S)-1-pyrroline-5-carboxylate + NADH + 2 H(+) [RHEA:14105]
